Carbapenem biosynthesis - Roseobacter litoralis
KEGG pathway rli00332
Organism: Roseobacter litoralis (Prokaryotes > Bacteria > Alphaproteobacteria > Roseobacter)
Derived from the reference map by orthology, which does not show that the pathway is active here.
Class: Metabolism > Biosynthesis of other secondary metabolites

Carbapenems are broad-spectrum beta-lactam antibiotics, which are often considered as the antibiotics of last resort. A naturally occurring carbapenem, thienamycin, was first discovered in Streptomyces cattleya. This diagram shows how a simple carbapenem, carbapenem-3-carboxylate, is synthesized from malonyl-CoA and pyrroline-5-carboxylate. For structurally complex carbapenems, such as thienamycin, olivanic acid, epi-thienamycin and carbapenems of the OA-6129 group, uncertainty remains about the mechanism and timing for the inversion of the C-5 carbapenam bridgehead, the desaturation of the C-2/C-3 bond and the attachment of the C-2 and C-6 side chains.

## Reactions
* L-Glutamate => L-Glutamyl 5-phosphate. ATP + L-Glutamate <=> ADP + L-Glutamyl 5-phosphate (R00239, EC 2.7.2.11). Catalysed by glutamate 5-kinase: proB (RLO149_c019030).
* L-Glutamyl 5-phosphate => L-Glutamate 5-semialdehyde. L-Glutamate 5-semialdehyde + Orthophosphate + NADP+ <=> L-Glutamyl 5-phosphate + NADPH + H+ (R03313, EC 1.2.1.41). Catalysed by glutamate-5-semialdehyde dehydrogenase: proA (RLO149_c019040).
